(R)-pantothenate biosynthesis in Legionella parisiensis

Class: Cofactor biosynthesis. Proteins placed by automatic annotation (unreviewed entries).

Sub-pathway: (R)-pantoate from 3-methyl-2-oxobutanoate
Step 1 of 2: 3-methyl-2-oxobutanoate hydroxymethyltransferase (EC 2.1.2.11). Genes: panB (lpari_02976, A0A1E5JP10)
  (6R)-5,10-methylene-5,6,7,8-tetrahydrofolate + 3-methyl-2-oxobutanoate + H2O = 2-dehydropantoate + (6S)-5,6,7,8-tetrahydrofolate [RHEA:11824]

Sub-pathway: beta-alanine from L-aspartate
Step 1 of 1: aspartate 1-decarboxylase (EC 4.1.1.11). Genes: panD (lpari_01878, A0A1E5JRR4)
  L-aspartate + H(+) = beta-alanine + CO2 [RHEA:19497]
